Organism: Ananas comosus
Source: PineappleCyc enzyme list, placed on PMN pathways by enzyme name (computationally predicted pathway/genome database)

Reactions in order:
1. coenzyme A + a [pyruvate dehydrogenase E2 protein] N6-S-acetyldihydrolipoyl-L-lysine => acetyl-CoA + a [pyruvate dehydrogenase E2 protein] N6-dihydrolipoyl-L-lysine (EC 2.3.1.12)
   enzyme: lipoate acetyltransferase, encoded by Aco003296, Aco001062, Aco012595, Aco012765, Aco013257, Aco001691
   follows step 3
2. a [pyruvate dehydrogenase E2 protein] N6-dihydrolipoyl-L-lysine + NAD+ => a [pyruvate dehydrogenase E2 protein] N6-lipoyl-L-lysine + NADH + H+ (EC 1.8.1.4)
   enzyme: dihydrolipoamide dehydrogenase, encoded by Aco007341, Aco007373
3. pyruvate + a [pyruvate dehydrogenase E2 protein] N6-lipoyl-L-lysine + H+ => a [pyruvate dehydrogenase E2 protein] N6-S-acetyldihydrolipoyl-L-lysine + CO2 (EC 1.2.4.1)
   enzyme: pyruvate:[dihydrolipoyllysine-residue acetyltransferase]-lipoyllysine 2-oxidoreductase, encoded by Aco005109, Aco014023, Aco019452, Aco015084, Aco000997, Aco004634, Aco002942

Genes (15): Aco003296, Aco001062, Aco012595, Aco012765, Aco013257, Aco001691, Aco007341, Aco007373, Aco005109, Aco014023, Aco019452, Aco015084, Aco000997, Aco004634, Aco002942

The pathway described above is: pyruvate decarboxylation to acetyl CoA

Identifier: PYRUVDEHYD-PWY
Synonyms: pyruvate dehydrogenase complex; acetyl-CoA biosynthesis I (pyruvate dehydrogenase complex); pyruvic acid decarboxylation to acetyl CoA; pyruvate dehydrogenase system
Pathway class: Acetyl-CoA Biosynthesis; Carboxylic Acid Degradation
Part of: superpathway of acetyl-CoA biosynthesis; superpathway of cytosolic glycolysis (plants), pyruvate dehydrogenase and TCA cycle
Linked pathways: pyruvate -> Glycolysis; acetyl-CoA -> TCA cycle
Evidence in the reference record: experimental

Summary (from the reference record of this pathway):
General Information: 2-Oxo acid dehydrogenase complexes convert 2-oxo acids to the corresponding acyl-CoA derivatives in an irreversible reaction. Five members of this family are known at present, including the pyruvate dehydrogenase complex, the 2-oxoglutarate dehydrogenase complex, the branched-chain α-keto acid dehydrogenase complex, the glycine dehydrogenase complex, and the acetoin dehydrogenase complex. The 2-oxo acid dehydrogenase complexes share a common structure. They consist of three main components, namely a 2-oxo acid dehydrogenase (E1), a dihydrolipoamide acyltransferase (E2), and dihydrolipoamide dehydrogenase (E3). Plants have two forms of pyruvate dehydrogenase complex, one in the plastid and the other in the mitochondrion. The two complexes have distinct physiological roles. The plastid pyruvate dehydrogenase complex provides the main acetyl-CoA source for de novo fatty acid biosynthesis (fatty acid biosynthesis initiation I). The mitochondrial complex provides acetyl-CoA for the TCA cycle II (plants and fungi) cycle and NADH for oxidative phosphorylation. Both complexes are feedback inhibited by acetyl-CoA and NADH. However the two complexes differ in other aspects of enzyme characteristics. The mitochondrial complex but not the plastid one is regulated by phosphorylation. The plastid complex requires higher Mg2+ concentration and more alkaline pH for maximal enzyme activity [PMID 12631264].
